One subsystem of EMBL GEMs Alicycliphilus denitrificans K601, a genome-scale metabolic model of Alicycliphilus denitrificans K601: 3 reactions and 1 gene.
The model file names no subsystems; reactions are grouped by the subsystem or pathway that their identifiers have in BiGG, VMH, KEGG or MetaCyc, so a group may be only a fragment of its pathway.

- 5,6-dihydrouracil + H2O -> H+ + N-Carbamoyl-beta-alanine in the cytosol. Dihydropyrimidinase (5,6-dihydrouracil) (EC 3.5.2.2), no gene assigned.
- 2 H+ + H2O + N-Carbamoyl-beta-alanine -> Beta-Alanine + CO2 + Ammonium in the cytosol. B-ureidopropionase (EC 3.5.1.6), encoded by WP_013723294.1.
- 5,6-dihydrouracil + NADP+ <-> H+ + NADPH + Uracil in the cytosol. Dihydrouracil dehydrogenase (NADP) (EC 1.3.1.2), no gene assigned.

Subsystem: Pyrimidine catabolism